Organism: Spirodela polyrhiza
Source: MapMan bin assignment (PLAZA 5.0)

Genes assigned to this bin (1):
- Spipo4G0101700

MapMan bin: RNA processing > organelle machinery > RNA modification > C-to-U RNA editing > PPR-type RNA editing factor activities > RNA editing factor (MEF20)
Identifier: 16.11.3.3.4.15
Parent bin: RNA processing > organelle machinery > RNA modification > C-to-U RNA editing > PPR-type RNA editing factor activities
